# Protein homeostasis > protein quality control > ER Quality Control (ERQC) machinery > BiP chaperone system > co-chaperone (P58/ERdj6)

Organism: Ananas comosus
Source: MapMan bin assignment (PLAZA 5.0)

Genes assigned to this bin (1):
- LOC109709268 (dnaJ protein P58IPK homolog B)

Identifier: 19.1.1.2.3
Parent bin: Protein homeostasis > protein quality control > ER Quality Control (ERQC) machinery > BiP chaperone system
